One subsystem of Path2Models BMID000000140883, a genome-scale metabolic model of Methanopyrus kandleri (strain AV19 / DSM 6324 / JCM 9639 / NBRC 100938): 22 reactions and 24 genes.
The model assigns no subsystems; reactions are grouped by the KEGG pathway of their KEGG reaction, so a group may be only a fragment of its pathway. Arrows are two-way because the pipeline did not curate directions.

- D-fructofuranose 1,6-bisphosphate(4-) <=> D-glyceraldehyde 3-phosphate + glycerone phosphate in the intracellular. D-fructose-1,6-bisphosphate D-glyceraldehyde-3-phosphate-lyase (glycerone-phosphate-forming) (EC 4.1.2.13), encoded by fbp [MK0954] or MK_RS07535 [MK1409].
- glycerone phosphate <=> D-glyceraldehyde 3-phosphate in the intracellular. D-glyceraldehyde-3-phosphate aldose-ketose-isomerase (EC 5.3.1.1), encoded by tpiA [MK1664].
- H(+) + NADH(2-) + 3-phosphonato-D-glyceroyl phosphate(4-) <=> D-glyceraldehyde 3-phosphate + NAD(+) + phosphate in the intracellular. D-glyceraldehyde-3-phosphate:NAD+ oxidoreductase (phosphorylating) (EC 1.2.1.12, 1.2.1.13, 1.2.1.59), encoded by MK_RS03295 [MK0618].
- H(+) + 3-phosphonato-D-glyceroyl phosphate(4-) + NADPH <=> NADP(+) + D-glyceraldehyde 3-phosphate + phosphate in the intracellular. D-glyceraldehyde-3-phosphate:NADP+ oxidoreductase (phosphorylating) (EC 1.2.1.13, 1.2.1.59), encoded by MK_RS03295 [MK0618].
- H2O + NADP(+) + D-glyceraldehyde 3-phosphate <=> 2 H(+) + 3-phospho-D-glycerate + NADPH in the intracellular. D-glyceraldehyde 3-phosphate:NADP+ oxidoreductase (EC 1.2.1.9), encoded by MK_RS05860 [MK1108].
- 3-phospho-D-glycerate <=> 2-phospho-D-glycerate in the intracellular. 2-Phospho-D-glycerate 2,3-phosphomutase (EC 5.4.2.1, 5.4.2.4), encoded by MK_RS06370 [MK1193].
- H2O + phosphoenolpyruvate <=> 2-phospho-D-glycerate in the intracellular. 2-phospho-D-glycerate hydro-lyase (phosphoenolpyruvate-forming) (EC 4.2.1.11), encoded by eno [MK1647].
- 3-phosphonato-D-glyceroyl phosphate(4-) + ADP <=> 3-phospho-D-glycerate + ATP in the intracellular. ATP:3-phospho-D-glycerate 1-phosphotransferase (EC 2.7.2.3), encoded by MK_RS08865 [MK1662].
- 2 H(+) + 3-phospho-D-glycerate + 2 reduced ferredoxin <=> 2 oxidized ferredoxin + H2O + D-glyceraldehyde 3-phosphate in the intracellular. D-glyceraldehyde-3-phosphate:ferredoxin oxidoreductase (EC 1.2.7.5, 1.2.7.6), encoded by MK_RS05860 [MK1108].
- H(+) + CO(2) + reduced ferredoxin + acetyl-CoA(4-) <=> CoA + oxidized ferredoxin + pyruvate in the intracellular. pyruvate:ferredoxin 2-oxidoreductase (CoA-acetylating) (EC 1.2.7.-, 1.2.7.1), encoded by MK_RS00445 [MK0080] or porD [MK0081] or porA [MK0082] or porB [MK0083] or MK_RS04500 [MK0849].
- H(+) + H(+) + pyruvate + Thiamine diphosphate <=> CO(2) + 2-Hydroxyethyl-ThPP in the intracellular. pyruvate:thiamin diphosphate acetaldehydetransferase (decarboxylating) (EC 1.2.4.1, 2.2.1.6, 4.1.1.1), encoded by MK_RS02825 [MK0531] or ilvN [MK0545] or MK_RS06595 [MK1236] or MK_RS04500 [MK0849] or MK_RS00445 [MK0080] or porD [MK0081] or porA [MK0082] or porB [MK0083].
- H(+) + [Dihydrolipoyllysine-residue acetyltransferase] S-acetyldihydrolipoyllysine + Thiamine diphosphate <=> 2-Hydroxyethyl-ThPP + Enzyme N6-(lipoyl)lysine in the intracellular. R03270 (EC 1.2.4.1), encoded by MK_RS04500 [MK0849] or MK_RS00445 [MK0080] or porD [MK0081] or porA [MK0082] or porB [MK0083].
- H(+) + NADH(2-) + Enzyme N6-(lipoyl)lysine <=> dihydrolipoylprotein + NAD(+) in the intracellular. enzyme N6-(dihydrolipoyl)lysine:NAD+ oxidoreductase (EC 1.8.1.4), encoded by MK_RS04500 [MK0849] or MK_RS03875 [MK0727] or MK_RS03880 [MK0728] or MK_RS03885 [MK0729] or MK_RS03890 [MK0730] or MK_RS00445 [MK0080] or porD [MK0081] or porA [MK0082] or porB [MK0083].
- dihydrolipoylprotein + acetyl-CoA(4-) <=> CoA + [Dihydrolipoyllysine-residue acetyltransferase] S-acetyldihydrolipoyllysine in the intracellular. acetyl-CoA:enzyme N6-(dihydrolipoyl)lysine S-acetyltransferase (EC 2.3.1.12), encoded by MK_RS04500 [MK0849] or MK_RS00445 [MK0080] or porD [MK0081] or porA [MK0082] or porB [MK0083].
- CO(2) + ADP + phosphoenolpyruvate <=> ATP + oxaloacetate in the intracellular. ATP:oxaloacetate carboxy-lyase (transphosphorylating;phosphoenolpyruvate-forming) (EC 4.1.1.49), encoded by ppcA [MK0190].
- H(+) + oxaloacetate + GTP <=> CO(2) + GDP(2-) + phosphoenolpyruvate in the intracellular. GTP:oxaloacetate carboxy-lyase (adding GTP;phosphoenolpyruvate-forming) (EC 4.1.1.32), encoded by ppcA [MK0190].
- H(+) + CO(2) + phosphoenolpyruvate + IDP <=> ITP(3-) + oxaloacetate in the intracellular. ITP:oxaloacetate carboxy-lyase (adding ITP; phosphoenolpyruvate-forming) (EC 4.1.1.32, 4.1.1.49), encoded by ppcA [MK0190].
- pyruvate + ATP <=> H(+) + ADP + phosphoenolpyruvate in the intracellular. ATP:pyruvate 2-O-phosphotransferase (EC 2.7.1.40), encoded by ndk [MK1591] or ppsA [MK0252].
- H2O + D-fructofuranose 1,6-bisphosphate(4-) <=> beta-D-fructofuranose 6-phosphate(2-) + phosphate in the intracellular. D-Fructose-1,6-bisphosphate 1-phosphohydrolase (EC 3.1.3.11), encoded by fbp [MK0954].
- H(+) + D-fructofuranose 1,6-bisphosphate(4-) + ADP <=> ATP + beta-D-fructofuranose 6-phosphate(2-) in the intracellular. ATP:D-fructose-6-phosphate 1-phosphotransferase (EC 2.7.1.11), encoded by fbp [MK0954].
- H(+) + AMP + D-fructofuranose 1,6-bisphosphate(4-) <=> ADP + beta-D-fructofuranose 6-phosphate(2-) in the intracellular. ADP:D-fructose-6-phosphate 1-phosphotransferase (EC 2.7.1.146), encoded by fbp [MK0954].
- alpha-D-glucose 6-phosphate(2-) <=> alpha-D-glucose 1-phosphate(2-) in the intracellular. alpha-D-Glucose 1-phosphate 1,6-phosphomutase (EC 5.4.2.10, 5.4.2.2, 5.4.2.5, 5.4.2.6, 5.4.2.8), encoded by glmM [MK0920].

Genes: fbp, MK_RS07535, eno, MK_RS06370, tpiA, glmM, MK_RS04500, MK_RS03875, MK_RS03880, MK_RS03885, MK_RS03890, MK_RS00445, porD, porA, porB, MK_RS08865, MK_RS03295, MK_RS05860, MK_RS02825, ilvN, MK_RS06595, ndk, ppsA, ppcA

Subsystem: Glycolysis / Gluconeogenesis